Organism: Flavobacterium silvisoli. Proteins placed by automatic annotation (unreviewed entries).

Member: N-acetylmuramic acid 6-phosphate etherase (EC 4.2.1.126). Genes: murQ (EZL74_09645, A0A4Q9YVF7)
  N-acetyl-D-muramate 6-phosphate + H2O = N-acetyl-D-glucosamine 6-phosphate + (R)-lactate [RHEA:26410]

Pathway: N-acetylmuramate degradation (amino-sugar metabolism) in Flavobacterium silvisoli.
